Pathway: Integrated stress response (ISR) signaling pathway - Paraburkholderia caledonica
KEGG pathway pcj04156
Organism: Paraburkholderia caledonica (Prokaryotes > Bacteria > Betaproteobacteria > Paraburkholderia)
Derived from the reference map by orthology, which does not show that the pathway is active here.
Only part of this genome's gene assignments is listed here.
Class: Cellular Processes > Cell growth and death

## Genes
* CUJ87_02325: molecular chaperone DnaK [K04043]
* groL (CUJ87_03175): chaperonin GroEL [K04077; EC 5.6.1.7]
* CUJ87_04655: molecular chaperone HtpG [K04079]
* CUJ87_05530: tRNA-Met [K14230]
* CUJ87_06990: tRNA-Met [K14230]
* CUJ87_14285: tRNA-Met [K14230]
